One subsystem of AGORA2 Clostridium sartagoforme AAU1, a genome-scale metabolic model of Clostridium sartagoforme AAU1, version 2.01: 185 reactions and 26 genes (part 1 of 2).

1. 14-methyl-hexa-decanoyl-ACP[acyl-carrier-protein] transferase, EC 2.3.1.180
   14-methyl-hexa-decanoyl-ACP + CoA <-> acyl carrier protein + fa12coa,Anteiso-C17:0 CoA Anteisoheptadecanoyl-CoA  (cytosol)
   Genes: g.31085.CDS.1015
   MetaNetX MNXR53361

2. 2-methylbutanoyl-CoA[acyl-carrier-protein] transferase, EC 2.3.1.180
   2-methylbutanoyl-CoA(4-) + acyl carrier protein <-> 2-methylbutanoyl-ACP,2-methylbutyryl-ACP + CoA  (cytosol)
   Genes: g.31085.CDS.1015
   MetaNetX MNXR53357

3. 12-methyl-tetra-decanoyl-ACP[acyl-carrier-protein] transferase, EC 2.3.1.180
   12-methyl-tetra-decanoyl-ACP + CoA <-> acyl carrier protein + fa4coa,Anteiso-C15:0 CoA Anteisopentadecanoyl-CoA  (cytosol)
   Genes: g.31085.CDS.1015
   MetaNetX MNXR53360

4. 2-methylpropionyl-CoA[acyl-carrier-protein] transferase, EC 2.3.1.180
   acyl carrier protein + isobutyryl-CoA(4-) <-> 2-methylpropionyl-ACP,isobutyryl-ACP + CoA  (cytosol)
   Genes: g.31085.CDS.1015
   MetaNetX MNXR53359

5. 14-methyl-pentadecanoyl-ACP[acyl-carrier-protein] transferase, EC 2.3.1.180
   14-methyl-pentadecanoyl-ACP + CoA <-> acyl carrier protein + fa6coa,Iso-C16:0 CoA Isohexadecanoyl-CoA  (cytosol)
   Genes: g.31085.CDS.1015
   MetaNetX MNXR53365

6. 15-methyl-hexa-decanoyl-ACP[acyl-carrier-protein] transferase, EC 2.3.1.180
   15-methyl-hexa-decanoyl-ACP + CoA <-> acyl carrier protein + fa11coa, Iso-C17:0 CoA Isoheptadecanoyl-CoA  (cytosol)
   Genes: g.31085.CDS.1015
   MetaNetX MNXR53363

7. 13-methyl-tetra-decanoyl-ACP[acyl-carrier-protein] transferase, EC 2.3.1.180
   13-methyl-tetra-decanoyl-ACP + CoA <-> acyl carrier protein + fa3coa,Iso-C15:0 CoA Isopentadecanoyl-CoA  (cytosol)
   Genes: g.31085.CDS.1015
   MetaNetX MNXR53362

8. 12-methyl-tridecanoyl-ACP[acyl-carrier-protein] transferase, EC 2.3.1.180
   12-methyl-tridecanoyl-ACP + CoA <-> acyl carrier protein + fa1coa,Iso-C14:0 CoA Isotetradecanoyl-CoA  (cytosol)
   Genes: g.31085.CDS.1015
   MetaNetX MNXR53364

9. 3-methylbutanoyl-CoA[acyl-carrier-protein] transferase, EC 2.3.1.180
   acyl carrier protein + Isovaleryl-CoA <-> 3-methylbutanoyl-ACP,isovaleryl-ACP + CoA  (cytosol)
   Genes: g.31085.CDS.1015
   MetaNetX MNXR53358

10. hexadecanoyl-ACP[acyl-carrier-protein] transferase, EC 2.3.1.180
   CoA + Palmitoyl-ACP (n-C16:0ACP) <-> acyl carrier protein + Palmitoyl-CoA (n-C16:0CoA)  (cytosol)
   Genes: g.31085.CDS.1015
   MetaNetX MNXR78083

11. stearyl-ACP[acyl-carrier-protein] transferase, EC 2.3.1.180
   CoA + Octadecanoyl-ACP (n-C18:0ACP) <-> acyl carrier protein + Stearoyl-CoA (n-C18:0CoA)  (cytosol)
   Genes: g.31085.CDS.1015
   MetaNetX MNXR53368

12. tetradecanoyl-ACP[acyl-carrier-protein] transferase, EC 2.3.1.180
   CoA + Myristoyl-ACP (n-C14:0ACP) <-> acyl carrier protein + Tetradecanoyl-CoA (n-C14:0CoA)  (cytosol)
   Genes: g.31085.CDS.1015
   MetaNetX MNXR53366

13. myristoyl-1-acylglycerol-3-phosphate O-acyltransferase, EC 2.3.1.51
   1-tetradecanoyl-sn-glycerol 3-phosphate + Tetradecanoyl-CoA (n-C14:0CoA) -> CoA + 1,2-ditetradecanoyl-sn-glycerol 3-phosphate  (cytosol)
   Genes: g.31085.CDS.1249 or g.31085.CDS.2003 or g.31085.CDS.3670
   MetaNetX MNXR94333

14. CDP-diacylglycerol synthetase (n-C14:0), EC 2.7.7.41
   CTP + H+ + 1,2-ditetradecanoyl-sn-glycerol 3-phosphate -> CDP-1,2-ditetradecanoylglycerol + Diphosphate  (cytosol)
   Genes: g.31085.CDS.303
   MetaNetX MNXR82152

15. Phosphatidylglycerol synthase (n-C14:0), EC 2.7.8.5
   CDP-1,2-ditetradecanoylglycerol + Glycerol 3-phosphate -> CMP + H+ + Phosphatidylglycerophosphate (ditetradecanoyl, n-C14:0)  (cytosol)
   Genes: g.31085.CDS.472
   MetaNetX MNXR69693

16. phosphatidylglycerol phosphate phosphatase (n-C14:0), EC 3.1.3.27
   H2O + Phosphatidylglycerophosphate (ditetradecanoyl, n-C14:0) -> Phosphatidylglycerol (ditetradecanoyl, n-C14:0) + phosphate  (cytosol)
   Genes: g.31085.CDS.803
   MetaNetX MNXR94243

17. myristoyl-cardiolipin synthase, EC 2.7.8.-
   2 Phosphatidylglycerol (ditetradecanoyl, n-C14:0) <-> cardiolipin (tetratetradecanoyl, n-C14:0) + Glycerol  (cytosol)
   Genes: g.31085.CDS.534 or g.31085.CDS.417 or g.31085.CDS.2679
   MetaNetX MNXR94338

18. palmitoyl-cardiolipin synthase, EC 2.7.8.-
   2 Phosphatidylglycerol (dihexadecanoyl, n-C16:0) <-> cardiolipin (tetrahexadecanoyl, n-C16:0) + Glycerol  (cytosol)
   Genes: g.31085.CDS.2679 or g.31085.CDS.534 or g.31085.CDS.417
   MetaNetX MNXR80553

19. stearoyl-cardiolipin synthase, EC 2.7.8.-
   2 Phosphatidylglycerol (dioctadecanoyl, n-C18:0) <-> cardiolipin (tetraoctadecanoyl, n-C18:0) + Glycerol  (cytosol)
   Genes: g.31085.CDS.2679 or g.31085.CDS.534 or g.31085.CDS.417
   MetaNetX MNXR80555

20. anteisopentadecanoyl-cardiolipin synthase, EC 2.7.8.-
   2 Phosphatidylglycerol (12-methyl-tetradecanoyl, anteiso-C15) <-> cardiolipin (12-methyl-tetradecanoyl, anteiso-C15) + Glycerol  (cytosol)
   Genes: g.31085.CDS.2679 or g.31085.CDS.534 or g.31085.CDS.417
   MetaNetX MNXR80560

21. anteisoheptadecanoyl-cardiolipin synthase, EC 2.7.8.-
   2 Phosphatidylglycerol (14-methyl-hexadecanoyl, anteiso-C17) <-> cardiolipin (14-methyl-hexadecanoyl, anteiso-C17) + Glycerol  (cytosol)
   Genes: g.31085.CDS.534 or g.31085.CDS.417 or g.31085.CDS.2679
   MetaNetX MNXR80557

22. isotetradecanoyl-cardiolipin synthase, EC 2.7.8.-
   2 Phosphatidylglycerol (12-methyltridecanoyl, iso-C14) <-> cardiolipin (12-methyl-tridecanoyl, iso-C14) + Glycerol  (cytosol)
   Genes: g.31085.CDS.2679 or g.31085.CDS.417 or g.31085.CDS.534
   MetaNetX MNXR80558

23. isopentadecanoyl-cardiolipin synthase, EC 2.7.8.-
   2 Phosphatidylglycerol (13-methyltetradecanoyl, iso-C15) <-> cardiolipin (13-methyl-tetradecanoyl, iso-C15) + Glycerol  (cytosol)
   Genes: g.31085.CDS.2679 or g.31085.CDS.417 or g.31085.CDS.534
   MetaNetX MNXR80559

24. isohexadecanoyl-cardiolipin synthase, EC 2.7.8.-
   2 Phosphatidylglycerol (14-methylpentadecanoyl, iso-C16) <-> cardiolipin (14-methyl-pentadecanoyl, iso-C16) + Glycerol  (cytosol)
   Genes: g.31085.CDS.534 or g.31085.CDS.417 or g.31085.CDS.2679
   MetaNetX MNXR80561

25. isoheptadecanoyl-cardiolipin synthase, EC 2.7.8.-
   2 Phosphatidylglycerol (15-methyl-hexadecanoyl, iso-C17) <-> cardiolipin (15-methyl-hexadecanoyl, iso-C17) + Glycerol  (cytosol)
   Genes: g.31085.CDS.417 or g.31085.CDS.534 or g.31085.CDS.2679
   MetaNetX MNXR80556

26. Glycerol Kinase, EC 2.7.1.30
   ATP + Glycerol -> ADP + Glycerol 3-phosphate + H+  (cytosol)
   Genes: g.31085.CDS.609
   Rhea 21647; KEGG R00847; MetaNetX MNXR100348

27. glycerol-3-phosphate acyltransferase (C12:0), EC 2.3.1.15
   Dodecanoyl-ACP (n-C12:0ACP) + Glycerol 3-phosphate -> 1-acyl-sn-glycerol 3-phosphate(2-) + acyl carrier protein  (cytosol)
   Genes: unknown gene and g.31085.CDS.135
   MetaNetX MNXR55513

28. 1-tetradecanoyl-sn-glycerol 3-phosphate O-acyltransferase (n-C12:0), EC 2.3.1.51
   1-acyl-sn-glycerol 3-phosphate(2-) + Dodecanoyl-ACP (n-C12:0ACP) -> acyl carrier protein + 1,2-didodecanoyl-sn-glycerol 3-phosphate  (cytosol)
   Genes: g.31085.CDS.1249 or g.31085.CDS.2003 or g.31085.CDS.3670
   MetaNetX MNXR68311

29. CDP-diacylglycerol synthetase (n-C12:0), EC 2.7.7.41
   CTP + H+ + 1,2-didodecanoyl-sn-glycerol 3-phosphate -> CDP-1,2-didodecanoylglycerol + Diphosphate  (cytosol)
   Genes: g.31085.CDS.303
   MetaNetX MNXR68647

30. Phosphatidylglycerol synthase (n-C12:0), EC 2.7.8.5
   CDP-1,2-didodecanoylglycerol + Glycerol 3-phosphate -> CMP + H+ + Phosphatidylglycerophosphate (didodecanoyl, n-C12:0)  (cytosol)
   Genes: g.31085.CDS.472
   MetaNetX MNXR69692

31. phosphatidylglycerol phosphate phosphatase (n-C14:0), EC 3.1.3.27
   H2O + Phosphatidylglycerophosphate (didodecanoyl, n-C12:0) -> Phosphatidylglycerol (didodecanoyl, n-C12:0) + phosphate  (cytosol)
   Genes: g.31085.CDS.803
   MetaNetX MNXR69680

32. Phosphatidylserine syntase (n-C12:0), EC 2.7.8.8
   CDP-1,2-didodecanoylglycerol + L-serine -> CMP + H+ + phosphatidylserine (didodecanoyl, n-C12:0)  (cytosol)
   Genes: g.31085.CDS.3739
   MetaNetX MNXR69812

33. Phosphatidylserine decarboxylase (n-C12:0), EC 4.1.1.65
   H+ + phosphatidylserine (didodecanoyl, n-C12:0) -> CO2 + phosphatidylethanolamine (didodecanoyl, n-C12:0)  (cytosol)
   Genes: g.31085.CDS.1302
   MetaNetX MNXR84034

34. Lysophospholipase L1 (2-acylglycerophosphotidate, n-C12:0), EC 3.1.1.5
   1-acyl-sn-glycerol 3-phosphate(2-) + H2O -> laurate + Glycerol 3-phosphate + H+  (cytosol)
   Genes: (g.31085.CDS.2570 or g.31085.CDS.1214) or g.31085.CDS.494
   MetaNetX MNXR3269

35. glycerol-3-phosphate acyltransferase (C14:0), EC 2.3.1.15
   Glycerol 3-phosphate + Myristoyl-ACP (n-C14:0ACP) -> 1-tetradecanoyl-sn-glycerol 3-phosphate + acyl carrier protein  (cytosol)
   Genes: unknown gene and g.31085.CDS.135
   MetaNetX MNXR69065

36. 1-tetradecanoyl-sn-glycerol 3-phosphate O-acyltransferase (n-C14:0), EC 2.3.1.51
   1-tetradecanoyl-sn-glycerol 3-phosphate + Myristoyl-ACP (n-C14:0ACP) -> acyl carrier protein + 1,2-ditetradecanoyl-sn-glycerol 3-phosphate  (cytosol)
   Genes: g.31085.CDS.2003 or g.31085.CDS.1249 or g.31085.CDS.3670
   MetaNetX MNXR81582

37. Lysophospholipase L1 (2-acylglycerophosphotidate, n-C14:0), EC 3.1.1.5
   1-tetradecanoyl-sn-glycerol 3-phosphate + H2O -> Glycerol 3-phosphate + H+ + tetradecanoate (n-C14:0)  (cytosol)
   Genes: (g.31085.CDS.2570 or g.31085.CDS.1214) or g.31085.CDS.494
   MetaNetX MNXR3270

38. glycerol-3-phosphate acyltransferase (C14:1), EC 2.3.1.15
   Glycerol 3-phosphate + cis-tetradec-7-enoyl-[acyl-carrier protein] (n-C14:1) -> 1-tetradec-7-enoyl-sn-glycerol 3-phosphate + acyl carrier protein  (cytosol)
   Genes: unknown gene and g.31085.CDS.135
   MetaNetX MNXR69066

39. 1-tetradec-7-enoyl-sn-glycerol 3-phosphate O-acyltransferase (n-C14:1), EC 2.3.1.51
   1-tetradec-7-enoyl-sn-glycerol 3-phosphate + cis-tetradec-7-enoyl-[acyl-carrier protein] (n-C14:1) -> acyl carrier protein + 1,2-ditetradec-7-enoyl-sn-glycerol 3-phosphate  (cytosol)
   Genes: g.31085.CDS.1249 or g.31085.CDS.2003 or g.31085.CDS.3670
   MetaNetX MNXR68313

40. CDP-diacylglycerol synthetase (n-C14:1), EC 2.7.7.41
   CTP + H+ + 1,2-ditetradec-7-enoyl-sn-glycerol 3-phosphate -> CDP-1,2-ditetradec-7-enoylglycerol + Diphosphate  (cytosol)
   Genes: g.31085.CDS.303
   MetaNetX MNXR68649

41. Phosphatidylglycerol synthase (n-C14:1), EC 2.7.8.5
   CDP-1,2-ditetradec-7-enoylglycerol + Glycerol 3-phosphate -> CMP + H+ + Phosphatidylglycerophosphate (ditetradec-7-enoyl, n-C14:1)  (cytosol)
   Genes: g.31085.CDS.472
   MetaNetX MNXR69694

42. phosphatidylglycerol phosphate phosphatase (n-C14:1), EC 3.1.3.27
   H2O + Phosphatidylglycerophosphate (ditetradec-7-enoyl, n-C14:1) -> Phosphatidylglycerol (ditetradec-7-enoyl, n-C14:1) + phosphate  (cytosol)
   Genes: g.31085.CDS.803
   MetaNetX MNXR94244

43. Phosphatidylserine syntase (n-C14:1), EC 2.7.8.8
   CDP-1,2-ditetradec-7-enoylglycerol + L-serine -> CMP + H+ + phosphatidylserine (ditetradec-7-enoyl, n-C14:1)  (cytosol)
   Genes: g.31085.CDS.3739
   MetaNetX MNXR69814

44. Phosphatidylserine decarboxylase (n-C14:1), EC 4.1.1.65
   H+ + phosphatidylserine (ditetradec-7-enoyl, n-C14:1) -> CO2 + phosphatidylethanolamine (ditetradec-7-enoyl, n-C14:1)  (cytosol)
   Genes: g.31085.CDS.1302
   MetaNetX MNXR94266

45. Lysophospholipase L1 (2-acylglycerophosphotidate, n-C14:1), EC 3.1.1.5
   1-tetradec-7-enoyl-sn-glycerol 3-phosphate + H2O -> Glycerol 3-phosphate + H+ + tetradecenoate (n-C14:1)  (cytosol)
   Genes: (g.31085.CDS.1214 or g.31085.CDS.2570) or g.31085.CDS.494
   MetaNetX MNXR69333

46. glycerol-3-phosphate acyltransferase (C16:0), EC 2.3.1.15
   Glycerol 3-phosphate + Palmitoyl-ACP (n-C16:0ACP) -> 1-hexadecanoyl-sn-glycerol 3-phosphate + acyl carrier protein  (cytosol)
   Genes: unknown gene and g.31085.CDS.135
   MetaNetX MNXR69067

47. palmitoyl-1-acylglycerol-3-phosphate O-acyltransferase, EC 2.3.1.51
   1-hexadecanoyl-sn-glycerol 3-phosphate + Palmitoyl-CoA (n-C16:0CoA) -> CoA + 1,2-dihexadecanoyl-sn-glycerol 3-phosphate  (cytosol)
   Genes: g.31085.CDS.2003 or g.31085.CDS.1249 or g.31085.CDS.3670
   MetaNetX MNXR94332

48. CDP-diacylglycerol synthetase (n-C16:0), EC 2.7.7.41
   CTP + H+ + 1,2-dihexadecanoyl-sn-glycerol 3-phosphate -> CDP-1,2-dihexadecanoylglycerol + Diphosphate  (cytosol)
   Genes: g.31085.CDS.303
   MetaNetX MNXR82153

49. Phosphatidylglycerol synthase (n-C16:0), EC 2.7.8.5
   CDP-1,2-dihexadecanoylglycerol + Glycerol 3-phosphate -> CMP + H+ + Phosphatidylglycerophosphate (dihexadecanoyl, n-C16:0)  (cytosol)
   Genes: g.31085.CDS.472
   MetaNetX MNXR69695

50. phosphatidylglycerol phosphate phosphatase (n-C16:0), EC 3.1.3.27
   H2O + Phosphatidylglycerophosphate (dihexadecanoyl, n-C16:0) -> Phosphatidylglycerol (dihexadecanoyl, n-C16:0) + phosphate  (cytosol)
   Genes: g.31085.CDS.803
   MetaNetX MNXR69683

51. Phosphatidylserine syntase (n-C16:0), EC 2.7.8.8
   CDP-1,2-dihexadecanoylglycerol + L-serine -> CMP + H+ + phosphatidylserine (dihexadecanoyl, n-C16:0)  (cytosol)
   Genes: g.31085.CDS.3739
   MetaNetX MNXR69815

52. Phosphatidylserine decarboxylase (n-C16:0), EC 4.1.1.65
   H+ + phosphatidylserine (dihexadecanoyl, n-C16:0) -> CO2 + phosphatidylethanolamine (dihexadecanoyl, n-C16:0)  (cytosol)
   Genes: g.31085.CDS.1302
   MetaNetX MNXR69804

53. 1-hexadecanoyl-sn-glycerol 3-phosphate O-acyltransferase (n-C16:0), EC 2.3.1.51
   1-hexadecanoyl-sn-glycerol 3-phosphate + Palmitoyl-ACP (n-C16:0ACP) -> acyl carrier protein + 1,2-dihexadecanoyl-sn-glycerol 3-phosphate  (cytosol)
   Genes: g.31085.CDS.1249 or g.31085.CDS.2003 or g.31085.CDS.3670
   MetaNetX MNXR81583

54. Lysophospholipase L1 (2-acylglycerophosphotidate, n-C16:0), EC 3.1.1.5
   1-hexadecanoyl-sn-glycerol 3-phosphate + H2O -> Glycerol 3-phosphate + H+ + Hexadecanoate (n-C16:0)  (cytosol)
   Genes: (g.31085.CDS.1214 or g.31085.CDS.2570) or g.31085.CDS.494
   MetaNetX MNXR69334

55. glycerol-3-phosphate acyltransferase (C16:1), EC 2.3.1.15
   Glycerol 3-phosphate + cis-hexadec-9-enoyl-[acyl-carrier protein] (n-C16:1) -> 1-hexadec-9-enoyl-sn-glycerol 3-phosphate + acyl carrier protein  (cytosol)
   Genes: g.31085.CDS.135 and unknown gene
   MetaNetX MNXR82925

56. 1-hexadec-7-enoyl-sn-glycerol 3-phosphate O-acyltransferase (n-C16:1), EC 2.3.1.51
   1-hexadec-9-enoyl-sn-glycerol 3-phosphate + cis-hexadec-9-enoyl-[acyl-carrier protein] (n-C16:1) -> acyl carrier protein + 1,2-dihexadec-9-enoyl-sn-glycerol 3-phosphate  (cytosol)
   Genes: g.31085.CDS.2003 or g.31085.CDS.1249 or g.31085.CDS.3670
   MetaNetX MNXR81585

57. CDP-diacylglycerol synthetase (n-C16:1), EC 2.7.7.41
   CTP + H+ + 1,2-dihexadec-9-enoyl-sn-glycerol 3-phosphate -> CDP-1,2-dihexadec-9-enoylglycerol + Diphosphate  (cytosol)
   Genes: g.31085.CDS.303
   MetaNetX MNXR68652

58. Phosphatidylglycerol synthase (n-C16:1), EC 2.7.8.5
   CDP-1,2-dihexadec-9-enoylglycerol + Glycerol 3-phosphate -> CMP + H+ + Phosphatidylglycerophosphate (dihexadec-9-enoyl, n-C16:1)  (cytosol)
   Genes: g.31085.CDS.472
   MetaNetX MNXR69697

59. phosphatidylglycerol phosphate phosphatase (n-C16:1), EC 3.1.3.27
   H2O + Phosphatidylglycerophosphate (dihexadec-9-enoyl, n-C16:1) -> Phosphatidylglycerol (dihexadec-9-enoyl, n-C16:1) + phosphate  (cytosol)
   Genes: g.31085.CDS.803
   MetaNetX MNXR69685

60. Phosphatidylserine syntase (n-C16:1), EC 2.7.8.8
   CDP-1,2-dihexadec-9-enoylglycerol + L-serine -> CMP + H+ + phosphatidylserine (dihexadec-9-enoyl, n-C16:1)  (cytosol)
   Genes: g.31085.CDS.3739
   MetaNetX MNXR69816

61. Phosphatidylserine decarboxylase (n-C16:1), EC 4.1.1.65
   H+ + phosphatidylserine (dihexadec-9-enoyl, n-C16:1) -> CO2 + phosphatidylethanolamine (dihexadec-9enoyl, n-C16:1)  (cytosol)
   Genes: g.31085.CDS.1302
   MetaNetX MNXR84036

62. Lysophospholipase L1 (2-acylglycerophosphotidate, n-C16:1), EC 3.1.1.5
   1-hexadec-9-enoyl-sn-glycerol 3-phosphate + H2O -> Glycerol 3-phosphate + H+ + Hexadecenoate (n-C16:1)  (cytosol)
   Genes: (g.31085.CDS.2570 or g.31085.CDS.1214) or g.31085.CDS.494
   MetaNetX MNXR80380

63. glycerol-3-phosphate acyltransferase (C18:0), EC 2.3.1.15
   Glycerol 3-phosphate + Octadecanoyl-ACP (n-C18:0ACP) -> 1-octadecanoyl-sn-glycerol 3-phosphate + acyl carrier protein  (cytosol)
   Genes: g.31085.CDS.135 and unknown gene
   MetaNetX MNXR82926

64. stearoyl-1-acylglycerol-3-phosphate O-acyltransferase, EC 2.3.1.51
   1-octadecanoyl-sn-glycerol 3-phosphate + Stearoyl-CoA (n-C18:0CoA) -> CoA + 1,2-dioctadecanoyl-sn-glycerol 3-phosphate  (cytosol)
   Genes: g.31085.CDS.1249 or g.31085.CDS.2003 or g.31085.CDS.3670
   MetaNetX MNXR94334

65. CDP-diacylglycerol synthetase (n-C18:0), EC 2.7.7.41
   CTP + H+ + 1,2-dioctadecanoyl-sn-glycerol 3-phosphate -> CDP-1,2-dioctadecanoylglycerol + Diphosphate  (cytosol)
   Genes: g.31085.CDS.303
   MetaNetX MNXR82154

66. Phosphatidylglycerol synthase (n-C18:0), EC 2.7.8.5
   CDP-1,2-dioctadecanoylglycerol + Glycerol 3-phosphate -> CMP + H+ + Phosphatidylglycerophosphate (dioctadecanoyl, n-C18:0)  (cytosol)
   Genes: g.31085.CDS.472
   MetaNetX MNXR69698

67. phosphatidylglycerol phosphate phosphatase (n-C18:0), EC 3.1.3.27
   H2O + Phosphatidylglycerophosphate (dioctadecanoyl, n-C18:0) -> Phosphatidylglycerol (dioctadecanoyl, n-C18:0) + phosphate  (cytosol)
   Genes: g.31085.CDS.803
   MetaNetX MNXR69686

68. Phosphatidylserine syntase (n-C18:0), EC 2.7.8.8
   CDP-1,2-dioctadecanoylglycerol + L-serine -> CMP + H+ + phosphatidylserine (dioctadecanoyl, n-C18:0)  (cytosol)
   Genes: g.31085.CDS.3739
   MetaNetX MNXR69817

69. Phosphatidylserine decarboxylase (n-C18:0), EC 4.1.1.65
   H+ + phosphatidylserine (dioctadecanoyl, n-C18:0) -> CO2 + phosphatidylethanolamine (dioctadecanoyl, n-C18:0)  (cytosol)
   Genes: g.31085.CDS.1302
   MetaNetX MNXR69806

70. 1-octadecanoyl-sn-glycerol 3-phosphate O-acyltransferase (n-C18:0), EC 2.3.1.51
   1-octadecanoyl-sn-glycerol 3-phosphate + Octadecanoyl-ACP (n-C18:0ACP) -> acyl carrier protein + 1,2-dioctadecanoyl-sn-glycerol 3-phosphate  (cytosol)
   Genes: g.31085.CDS.3670 or g.31085.CDS.2003 or g.31085.CDS.1249
   MetaNetX MNXR81586

71. Lysophospholipase L1 (2-acylglycerophosphotidate, n-C18:0), EC 3.1.1.5
   1-octadecanoyl-sn-glycerol 3-phosphate + H2O -> Glycerol 3-phosphate + H+ + octadecanoate (n-C18:0)  (cytosol)
   Genes: (g.31085.CDS.2570 or g.31085.CDS.1214) or g.31085.CDS.494
   MetaNetX MNXR69336

72. glycerol-3-phosphate acyltransferase (C18:1), EC 2.3.1.15
   Glycerol 3-phosphate + cis-octadec-11-enoyl-[acyl-carrier protein] (n-C18:1) -> 1-octadec-11-enoyl-sn-glycerol 3-phosphate + acyl carrier protein  (cytosol)
   Genes: g.31085.CDS.135 and unknown gene
   MetaNetX MNXR82928

73. 1-octadec-7-enoyl-sn-glycerol 3-phosphate O-acyltransferase (n-C18:1), EC 2.3.1.51
   1-octadec-11-enoyl-sn-glycerol 3-phosphate + cis-octadec-11-enoyl-[acyl-carrier protein] (n-C18:1) -> acyl carrier protein + 1,2-dioctadec-11-enoyl-sn-glycerol 3-phosphate  (cytosol)
   Genes: g.31085.CDS.2003 or g.31085.CDS.1249 or g.31085.CDS.3670
   MetaNetX MNXR81588

74. CDP-diacylglycerol synthetase (n-C18:1), EC 2.7.7.41
   CTP + H+ + 1,2-dioctadec-11-enoyl-sn-glycerol 3-phosphate -> CDP-1,2-dioctadec-11-enoylglycerol + Diphosphate  (cytosol)
   Genes: g.31085.CDS.303
   MetaNetX MNXR68654

75. Phosphatidylglycerol synthase (n-C18:1), EC 2.7.8.5
   CDP-1,2-dioctadec-11-enoylglycerol + Glycerol 3-phosphate -> CMP + H+ + Phosphatidylglycerophosphate (dioctadec-11-enoyl, n-C18:1)  (cytosol)
   Genes: g.31085.CDS.472
   MetaNetX MNXR69699

76. phosphatidylglycerol phosphate phosphatase (n-C18:1), EC 3.1.3.27
   H2O + Phosphatidylglycerophosphate (dioctadec-11-enoyl, n-C18:1) -> Phosphatidylglycerol (dioctadec-11-enoyl, n-C18:1) + phosphate  (cytosol)
   Genes: g.31085.CDS.803
   MetaNetX MNXR69687

77. Phosphatidylserine syntase (n-C18:1), EC 2.7.8.8
   CDP-1,2-dioctadec-11-enoylglycerol + L-serine -> CMP + H+ + phosphatidylserine (dioctadec-11-enoyl, n-C18:1)  (cytosol)
   Genes: g.31085.CDS.3739
   MetaNetX MNXR69818

78. Phosphatidylserine decarboxylase (n-C18:1), EC 4.1.1.65
   H+ + phosphatidylserine (dioctadec-11-enoyl, n-C18:1) -> CO2 + phosphatidylethanolamine (dioctadec-11-enoyl, n-C18:1)  (cytosol)
   Genes: g.31085.CDS.1302
   MetaNetX MNXR69807

79. Lysophospholipase L1 (2-acylglycerophosphotidate, n-C18:1), EC 3.1.1.5
   1-octadec-11-enoyl-sn-glycerol 3-phosphate + H2O -> Glycerol 3-phosphate + H+ + octadecenoate (n-C18:1)  (cytosol)
   Genes: (g.31085.CDS.1214 or g.31085.CDS.2570) or g.31085.CDS.494
   MetaNetX MNXR69337

80. anteisopentadecanoyl-glycerol-3-phosphate O-acyltransferase, EC 2.3.1.15
   fa4coa,Anteiso-C15:0 CoA Anteisopentadecanoyl-CoA + Glycerol 3-phosphate + H+ -> 1-anteisopentadecanoyl-sn-glycerol 3-phosphate (12-methyl-tetradecanoyl, anteiso-C15) + CoA  (cytosol)
   Genes: unknown gene and g.31085.CDS.135
   MetaNetX MNXR28666

81. anteisopentadecanoyl-1-acylglycerol-3-phosphate O-acyltransferase, EC 2.3.1.51
   1-anteisopentadecanoyl-sn-glycerol 3-phosphate (12-methyl-tetradecanoyl, anteiso-C15) + fa4coa,Anteiso-C15:0 CoA Anteisopentadecanoyl-CoA -> CoA + H+ + 1,2-dianteisopentadecanoyl-sn-glycerol 3-phosphate (12-methyl-tetradecanoyl, anteiso-C15)  (cytosol)
   Genes: g.31085.CDS.3670 or g.31085.CDS.2003 or g.31085.CDS.1249
   MetaNetX MNXR28675

82. anteisopentadecanoyl-phosphatidate cytidylyltransferase, EC 2.7.7.41
   CTP + H+ + 1,2-dianteisopentadecanoyl-sn-glycerol 3-phosphate (12-methyl-tetradecanoyl, anteiso-C15) -> CDP-1,2-dianteisopentadecanoylglycerol (12-methyl-tetradecanoyl, anteiso-C15) + Diphosphate  (cytosol)
   Genes: g.31085.CDS.303
   MetaNetX MNXR80505

83. anteisopentadecanoyl-CDPdiacylglycerolsn-glycerol-3-phosphate 3-phosphatidyltransferase, EC 2.7.8.5
   CDP-1,2-dianteisopentadecanoylglycerol (12-methyl-tetradecanoyl, anteiso-C15) + Glycerol 3-phosphate -> CMP + H+ + Phosphatidylglycerophosphate (12-methyl-tetradecanoyl, anteiso-C15)  (cytosol)
   Genes: g.31085.CDS.472
   MetaNetX MNXR28720

84. anteisopentadecanoyl-Phosphatidylglycerophosphate phosphohydrolase, EC 3.1.3.27
   H2O + Phosphatidylglycerophosphate (12-methyl-tetradecanoyl, anteiso-C15) -> Phosphatidylglycerol (12-methyl-tetradecanoyl, anteiso-C15) + phosphate  (cytosol)
   Genes: g.31085.CDS.803
   MetaNetX MNXR28726

85. anteisopentadecanoyl-CDPdiacylglycerol-serine O-phosphatidyltransferase, EC 2.7.8.8
   CDP-1,2-dianteisopentadecanoylglycerol (12-methyl-tetradecanoyl, anteiso-C15) + L-serine -> CMP + H+ + Phosphatidylserine (12-methyl-tetradecanoyl, anteiso-C15)  (cytosol)
   Genes: g.31085.CDS.3739
   MetaNetX MNXR28687

86. anteisopentadecanoyl-phosphatidylserine decarboxylase, EC 4.1.1.65
   H+ + Phosphatidylserine (12-methyl-tetradecanoyl, anteiso-C15) -> CO2 + Phosphatidylethanolamine (12-methyl-tetradecanoyl, anteiso-C15)  (cytosol)
   Genes: g.31085.CDS.1302
   MetaNetX MNXR28693

87. anteisoheptadecanoyl-glycerol-3-phosphate O-acyltransferase, EC 2.3.1.15
   fa12coa,Anteiso-C17:0 CoA Anteisoheptadecanoyl-CoA + Glycerol 3-phosphate -> 1-anteisoheptadecanoyl-sn-glycerol 3-phosphate (14-methyl-hexadecanoyl, anteiso-C17) + CoA  (cytosol)
   Genes: unknown gene and g.31085.CDS.135
   MetaNetX MNXR28663

88. anteisoheptadecanoyl-1-acylglycerol-3-phosphate O-acyltransferase, EC 2.3.1.51
   1-anteisoheptadecanoyl-sn-glycerol 3-phosphate (14-methyl-hexadecanoyl, anteiso-C17) + fa12coa,Anteiso-C17:0 CoA Anteisoheptadecanoyl-CoA -> CoA + 1,2-dianteisoheptadecanoyl-sn-glycerol 3-phosphate (14-methyl-hexadecanoyl, anteiso-C17)  (cytosol)
   Genes: g.31085.CDS.3670 or g.31085.CDS.1249 or g.31085.CDS.2003
   MetaNetX MNXR28671

89. anteisoheptadecanoyl-phosphatidate cytidylyltransferase, EC 2.7.7.41
   CTP + H+ + 1,2-dianteisoheptadecanoyl-sn-glycerol 3-phosphate (14-methyl-hexadecanoyl, anteiso-C17) -> CDP-1,2-dianteisoheptadecanoylglycerol (14-methyl-hexadecanoyl, anteiso-C17) + Diphosphate  (cytosol)
   Genes: g.31085.CDS.303
   MetaNetX MNXR80502

90. anteisoheptadecanoyl-CDPdiacylglycerolsn-glycerol-3-phosphate 3-phosphatidyltransferase, EC 2.7.8.5
   CDP-1,2-dianteisoheptadecanoylglycerol (14-methyl-hexadecanoyl, anteiso-C17) + Glycerol 3-phosphate -> CMP + H+ + Phosphatidylglycerophosphate (14-methyl-hexadecanoyl, anteiso-C17)  (cytosol)
   Genes: g.31085.CDS.472
   MetaNetX MNXR28717

91. anteisoheptadecanoyl-Phosphatidylglycerophosphate phosphohydrolase, EC 3.1.3.27
   H2O + Phosphatidylglycerophosphate (14-methyl-hexadecanoyl, anteiso-C17) -> Phosphatidylglycerol (14-methyl-hexadecanoyl, anteiso-C17) + phosphate  (cytosol)
   Genes: g.31085.CDS.803
   MetaNetX MNXR28723

92. anteisoheptadecanoyl-CDPdiacylglycerol-serine O-phosphatidyltransferase, EC 2.7.8.8
   CDP-1,2-dianteisoheptadecanoylglycerol (14-methyl-hexadecanoyl, anteiso-C17) + L-serine -> CMP + H+ + Phosphatidylserine (14-methyl-hexadecanoyl, anteiso-C17)  (cytosol)
   Genes: g.31085.CDS.3739
   MetaNetX MNXR28684

93. anteisoheptadecanoyl-phosphatidylserine decarboxylase, EC 4.1.1.65
   H+ + Phosphatidylserine (14-methyl-hexadecanoyl, anteiso-C17) -> CO2 + Phosphatidylethanolamine (14-methyl-hexadecanoyl, anteiso-C17)  (cytosol)
   Genes: g.31085.CDS.1302
   MetaNetX MNXR28690

94. anteisoheptadecanoyl-phosphatidic acid phosphatase, EC 3.1.3.4
   H2O + 1,2-dianteisoheptadecanoyl-sn-glycerol 3-phosphate (14-methyl-hexadecanoyl, anteiso-C17) -> 1,2-Dianteisoheptadecanoyl-sn-glycerol + phosphate  (cytosol)
   MetaNetX MNXR28696

95. anteisoheptadecanoyl-UDP-glucosyltransferase (monoglucosyl)
   1,2-Dianteisoheptadecanoyl-sn-glycerol + UDPglucose <-> H+ + Monoglucosyl-1,2 dianteisoheptadecanoylglycerol + UDP  (cytosol)
   MetaNetX MNXR80529

Subsystem: Glycerophospholipid metabolism